MapMan bin: 4 > 2 > 2 > 8 > 6
Species: Solanum tuberosum
Database: MapMan bin assignment (Mercator4 v7, UniTato)
Identifier: 4.2.2.8.6
Parent bin: Amino acid metabolism > aspartate group amino acid biosynthesis > aspartate-derived amino acids > isoleucine biosynthesis

Genes assigned to this bin (7):
- Soltu.DM.02G027250
- Soltu.DM.04G031960
- Soltu.DM.04G031950
- Soltu.DM.12G006340
- Soltu.DM.12G006350
- Soltu.DM.03G005260
- Soltu.DM.07G010840
